pyrimidine deoxyribonucleotides de novo biosynthesis I

Organism: Amaranthus hypochondriacus
Source: AhypochondriacusCyc enzyme list, placed on PMN pathways by enzyme name (computationally predicted pathway/genome database)

Identifier: PWY-7184
Pathway class: Metabolic Clusters; Pyrimidine Deoxyribonucleotide De Novo Biosynthesis
Part of: superpathway of pyrimidine deoxyribonucleotides de novo biosynthesis; superpathway of pyrimidine deoxyribonucleotides de novo biosynthesis (E. coli)
Evidence in the reference record: experimental

Summary (from the reference record of this pathway):
General Background Pyrimidine and purine nucleoside triphosphates are the activated precursors of DNA and RNA. The pyrimidine deoxyribonucleoside triphosphates dCTP and dTTP are incorporated into DNA while the ribonucleoside triphosphates CTP and UTP are incorporated into RNA. In addition, their diphosphates form activated derivatives of other molecules, such as UDP-α-D-glucose, CMP-3-deoxy-β-D-manno-octulosonate and dTDP-α-D-fucopyranose, for use in biosynthesis of polysaccharides, glycoproteins and phospholipids [PMID 9576794, 12369616, 16024685, 16669783]. In addition to de novo biosynthesis, salvage pathways reutilize exogenous free bases and nucleosides and some of the resulting pyrimidine nucleotides can enter the de novo biosynthesis pathways (see pyrimidine ribonucleosides salvage I, pyrimidine nucleobases salvage I and pyrimidine deoxyribonucleosides salvage). The de novo biosynthetic pathways consume relatively large amounts of high energy phosphate and reducing power, and thus organisms prefer to use salvage pathways when possible. However, the de novo biosynthetic pathways are necessary when exogenous precursors are limiting. In order to conserve resources, the de novo pathways are regulated both by allosteric enzymes and at the gene expression level. These essential, evolutionarily conserved biosynthetic and salvage pathways are found in both prokaryotes and eukaryotes. About This Pathway The pathway shown here illustrates the most common route in which pyrimidine ribonucleotides (CDP and UDP) are converted to their corresponding deoxyribonucleotides, and the DNA-specific thymine deoxyribonucleoside triphosphate dTTP is formed. It is found in archaea, bacteria, fungi, plants and animals. Deoxyribonucleotides are synthesized by reduction of ribonucleotides at the C2' position, which in this pathway is catalyzed by the rate-limiting enzyme EC 1.17.4.1, ribonucleoside-diphosphate reductase. Since this enzyme, which plays a central role in DNA replication and repair, can only perform the reduction of nucleoside-diphosphates, the conversion of the product of de novo biosynthesis, UMP, to a deoxyuridine form requires phosphorylation to UDP followed by reduction to dUDP. Likewise, reduction of the first cytidine-nucleotide that is formed de novo, CTP, to a deoxycytidine form requires dephosphorylation to CDP followed by reduction to dCDP. Formation of the DNA-specific end product dTTP requires reductive methylation of dUMP to dTMP by 5,10-methylenetetrahydropteroyl mono-L-glutamate catalyzed by thymidylate synthase, EC 2.1.1.45 (some organisms have an alternative enzyme, as described in pyrimidine deoxyribonucleotides de novo biosynthesis III). The enzyme only accepts the mono-phosphorylated form dUMP. Thus, the first deoxyuridine nucleotide that is formed, dUDP, needs to be converted to the monophosphate form before it can be reduced/methylated. This is achieved in two steps - phosphorylation to dUTP, followed by the removal of a diphosphate group, resulting in dUMP. Once dTMP is formed, two phosphorylations follow to form dTTP. The first step is catalyzed by the highly specific thymidylate kinase, while the second step is catalyzed by the broad substrate range enzyme nucleoside diphosphate kinase. In organisms that contain the enzyme dCTP deaminase (EC 3.5.4.13"), a second route forms dUMP from dCDP (see pyrimidine deoxyribonucleotides de novo biosynthesis II).

Steps:
1. UDP + a reduced thioredoxin => dUDP + an oxidized thioredoxin + H2O (EC 1.17.4.1; UDPREDUCT-RXN)
   enzyme: ribonucleoside-diphosphate reductase, encoded by AH005679, AH006290, AH011827, AH003532
2. ATP + dUDP => ADP + dUTP (EC 2.7.4.6; DUDPKIN-RXN)
   no enzyme is linked to this step in the database
3. dUTP + H2O => H+ + dUMP + diphosphate (EC 3.6.1.23, 3.6.1.9; DUTP-PYROP-RXN)
   enzyme: dUTP diphosphatase, encoded by AH018512
4. a 5,10-methylenetetrahydrofolate + dUMP => dTMP + a 7,8-dihydrofolate (EC 2.1.1.45; THYMIDYLATESYN-RXN)
   enzyme: thymidylate synthase, encoded by AH001788, AH009260
5. ATP + dTMP => ADP + dTDP (EC 2.7.4.12, 2.7.4.13, 2.7.4.9; DTMPKI-RXN)
   enzyme: dTMP kinase, encoded by AH011799, AH011802
6. ATP + dTDP => ADP + dTTP (EC 2.7.4.6; DTDPKIN-RXN)
   no enzyme is linked to this step in the database
7. H2O + CTP => H+ + phosphate + CDP (EC 3.6.1.15; RXN-12195)
   no enzyme is linked to this step in the database
8. CDP + a reduced thioredoxin => dCDP + an oxidized thioredoxin + H2O (EC 1.17.4.1; CDPREDUCT-RXN)
   enzyme: ribonucleoside-diphosphate reductase, encoded by AH005679, AH006290, AH011827, AH003532
9. ATP + dCDP => ADP + dCTP (EC 2.7.4.6; DCDPKIN-RXN)
   no enzyme is linked to this step in the database

Genes (9): AH005679, AH006290, AH011827, AH003532, AH018512, AH001788, AH009260, AH011799, AH011802
